Iron-sulfur cluster biosynthesis in Acetoanaerobium sticklandii DSM 519

Class: Cofactor biosynthesis. Proteins placed by automatic annotation (unreviewed entries).

Member: cysteine desulfurase (EC 2.8.1.7). Genes: iscS (CLOST_1494, E3PRW0)
  (sulfur carrier)-H + L-cysteine = (sulfur carrier)-SH + L-alanine [RHEA:43892]
